A KEGG organism pathway
Organism: Oncorhynchus nerka (sockeye salmon) (Eukaryotes > Animals > Fishes > other Teleostei)
Projected from a reference pathway through KEGG orthologs, so not all of it need apply to this organism.

Interactions and regulation (reference wiring, genes placed by orthology)
Key: -> activation, -| inhibition, => induced expression, =| repressed expression, --- binding, -+- dissociation, ..> indirect effect, -/- lost interaction, ... state change.
115102928 [EGFR] group (115102928 [EGFR], 115104890 [EGFR], 115114592 [EGFR], 115130182 [EGFR]) -> shc1/115125349 [SHC1]
shc1/115125349 [SHC1] -> sos1/115103977 [SOS]/115120056 [SOS]
sos1/115103977 [SOS]/115120056 [SOS] -> 115109544 [KRAS]/115134119 [KRAS]
ptpn11a group (ptpn11a, 115102581 [PTPN11], 115126322 [PTPN11], 115132062 [PTPN11]) -> 115103712 [GRB2] group (115103712 [GRB2], 115104286 [GRB2], 115110639 [GRB2], 115142448 [GRB2])
115103712 [GRB2] group -> sos1/115103977 [SOS]/115120056 [SOS]
115133046 [SPRY2] -| 115103712 [GRB2] group
ppp2cb group (ppp2cb, 115105285 [PPP2C], 115112011 [PPP2C], 115120489 [PPP2C], 115129206 [PPP2C], 115136183 [PPP2C], 115147121 [PPP2C]) dephosphorylates ksr2
ksr2 --- ywhaqa group (ywhaqa, ywhaba, 115102044 [YWHAB_Q_Z], 115107612 [YWHAB_Q_Z], 115131835 [YWHAB_Q_Z], 115135237 [YWHAB_Q_Z], 115138330 [YWHAB_Q_Z], 115146386 [YWHAB_Q_Z])
115105640 [CNKSR2]/115135757 [CNKSR2] --- samd10b/115131712 [SAMD10_12]
115112457 [IPO7]/115113739 [IPO7] -> 115110004 [ERK]/115145247 [ERK]
115110004 [ERK]/115145247 [ERK] -| 115128771 [CIC]; 115111281 [GRO] (phosphorylation)
115110004 [ERK]/115145247 [ERK] phosphorylates ets1/115136123 [ETS1]
ets1/115136123 [ETS1] => 115108023 [PROX1]
115111281 [GRO] =| nr2e1/115107511 [NR2E1]
115128771 [CIC] =| nr2e1/115107511 [NR2E1]
siah1/115109355 [SIAH1] --- 115145037 [TBL1]
siah1/115109355 [SIAH1] -> ube2d4 group (ube2d4, ube2d1b, ube2d2, 115101435 [UBE2D], 115113182 [UBE2D], 115124839 [UBE2D], 115125783 [UBE2D], 115129373 [UBE2D], 115130600 [UBE2D], 115135046 [UBE2D], 115135518 [UBE2D], 115140049 [UBE2D])
115107668 [FRK]/115133449 [FRK]/115139512 [FRK] phosphorylates dok2
115102496 [SRC] group (115102496 [SRC], 115132453 [SRC], 115142855 [SRC], 115144239 [SRC]) phosphorylates dok2
tec phosphorylates dok2
115104914 [RREB1] -| june group (june, jun, 115102911 [JUN], 115108486 [JUN], 115114614 [JUN])
june group => 115146089 [BMP4]; pfn2a group (pfn2a, pfn4, pfn1, pfn3, 115104723 [PFN], 115108054 [PFN], 115114132 [PFN], 115118965 [PFN]); dusp10/115107592 [DUSP10]
dusp10/115107592 [DUSP10] -| mapk10 group (mapk10, 115106409 [JNK], 115113414 [JNK], 115128757 [JNK], 115130519 [JNK], 115135343 [JNK], 115144005 [JNK], 115146824 [JNK]) (dephosphorylation)
mapk10 group phosphorylates june group
rac1/115112873 [RAC1]/115125372 [RAC1] -> 115104992 [TNIK]/115120919 [TNIK]/115130096 [TNIK]; map3k9
115104992 [TNIK]/115120919 [TNIK]/115130096 [TNIK] phosphorylates map3k9 and 115107660 [MAP3K7] group (115107660 [MAP3K7], 115138361 [MAP3K7], 115139520 [MAP3K7], 115146354 [MAP3K7])
115104992 [TNIK]/115120919 [TNIK]/115130096 [TNIK] --- 115117991 [TRAF6]
115117991 [TRAF6] --- 115107660 [MAP3K7] group
115107660 [MAP3K7] group phosphorylates 115142490 [MAP2K7]/115142491 [MAP2K7] and 115106306 [MAP2K4] group (115106306 [MAP2K4], 115110714 [MAP2K4], 115110735 [MAP2K4], 115144141 [MAP2K4])
115106306 [MAP2K4] group phosphorylates mapk10 group
115142490 [MAP2K7]/115142491 [MAP2K7] phosphorylates mapk10 group
map3k9 phosphorylates 115142490 [MAP2K7]/115142491 [MAP2K7]
ppm1ba/115120772 [PPM1B]/115144075 [PPM1B] -| map3k9; 115107660 [MAP3K7] group (dephosphorylation)
cyld3 group (cyld3, 115119397 [CYLD], 115125930 [CYLD], 115143368 [CYLD], 115145607 [CYLD]) -> 115117991 [TRAF6]
tab2/115107680 [MAP3K7IP2] --- 115117991 [TRAF6]; 115107660 [MAP3K7] group
115146089 [BMP4] -> bmpr1ba/bmpr1bb/115119318 [BMPR1B]
bmpr1ba/bmpr1bb/115119318 [BMPR1B] ..> mapk14a group (mapk14a, mapk12a, mapk13, 115102640 [P38], 115105636 [P38], 115107039 [P38], 115107040 [P38], 115132526 [P38], 115133058 [P38], 115133059 [P38], 115134093 [P38], 115135470 [P38], 115143529 [P38])
mapk14a group phosphorylates atf2 and mef2a/115109404 [MEF2A]
mapk14a group => 115105780 [TBX2]/115136827 [TBX2] (indirect effect)
atf2 => 115144669 [DUOX]
mef2a/115109404 [MEF2A] => sod2

Genes
115136123: protein c-ets-1-B-like isoform X1 [K02678]
ets1 (115141907): protein c-ets-1-B isoform X1 [K02678]
115103977: son of sevenless [K03099]
115120056: son of sevenless [K03099]
sos1 (115142668): son of sevenless homolog 1 isoform X1 [K03099]
115117991: TNF receptor-associated factor 6-like [K03175; EC 2.3.2.27]
115102928: epidermal growth factor receptor-like [K04361; EC 2.7.10.1]
115104890: melanoma receptor tyrosine-protein kinase-like [K04361; EC 2.7.10.1]
115114592: epidermal growth factor receptor-like [K04361; EC 2.7.10.1]
115130182: melanoma receptor tyrosine-protein kinase-like isoform X1 [K04361; EC 2.7.10.1]
115103712: growth factor receptor-bound protein 2 [K04364]
115104286: growth factor receptor-bound protein 2 [K04364]
115110639: growth factor receptor-bound protein 2 [K04364]
115142448: growth factor receptor-bound protein 2 [K04364]
115110004: mitogen-activated protein kinase 1-like [K04371; EC 2.7.11.24]
115145247: mitogen-activated protein kinase 1-like [K04371; EC 2.7.11.24]
115105285: serine/threonine-protein phosphatase 2A catalytic subunit alpha isoform-like [K04382; EC 3.1.3.16]
115112011: serine/threonine-protein phosphatase 2A catalytic subunit beta isoform-like [K04382; EC 3.1.3.16]
ppp2cb (115118419): serine/threonine-protein phosphatase 2A catalytic subunit beta isoform [K04382; EC 3.1.3.16]
115120489: serine/threonine-protein phosphatase 2A catalytic subunit alpha isoform-like [K04382; EC 3.1.3.16]
115129206: serine/threonine-protein phosphatase 2A catalytic subunit alpha isoform-like isoform X1 [K04382; EC 3.1.3.16]
115136183: serine/threonine-protein phosphatase 2A catalytic subunit alpha isoform-like isoform X1 [K04382; EC 3.1.3.16]
115147121: serine/threonine-protein phosphatase 2A catalytic subunit beta isoform [K04382; EC 3.1.3.16]
115112873: ras-related C3 botulinum toxin substrate 1 [K04392]
115125372: ras-related C3 botulinum toxin substrate 1-like [K04392]
rac1 (115144254): ras-related C3 botulinum toxin substrate 1 [K04392]
115107680: TAK1-binding protein 2 [K04404]
tab2 (115139492): TAK1-binding protein 2 [K04404]
map3k9 (115123351): mitogen-activated protein kinase kinase kinase 10-like [K04417; EC 2.7.11.25]
115105478: mitogen-activated protein kinase kinase kinase 5-like [K04426; EC 2.7.11.25]
115107688: mitogen-activated protein kinase kinase kinase 5-like [K04426; EC 2.7.11.25]
115139480: mitogen-activated protein kinase kinase kinase 5-like [K04426; EC 2.7.11.25]
115141219: mitogen-activated protein kinase kinase kinase 5-like [K04426; EC 2.7.11.25]
115107660: mitogen-activated protein kinase kinase kinase 7-like isoform X1 [K04427; EC 2.7.11.25]
115138361: mitogen-activated protein kinase kinase kinase 7-like [K04427; EC 2.7.11.25]
115139520: mitogen-activated protein kinase kinase kinase 7-like isoform X1 [K04427; EC 2.7.11.25]
115146354: mitogen-activated protein kinase kinase kinase 7-like [K04427; EC 2.7.11.25]
115118837: mitogen-activated protein kinase kinase kinase 4-like isoform X1 [K04428; EC 2.7.11.25]
115144388: mitogen-activated protein kinase kinase kinase 4-like isoform X1 [K04428; EC 2.7.11.25]
115106306: dual specificity mitogen-activated protein kinase kinase 4-like [K04430; EC 2.7.12.2]
115110714: dual specificity mitogen-activated protein kinase kinase 4-like isoform X1 [K04430; EC 2.7.12.2]
115110735: dual specificity mitogen-activated protein kinase kinase 4-like isoform X1 [K04430; EC 2.7.12.2]
115144141: dual specificity mitogen-activated protein kinase kinase 4-like isoform X1 [K04430; EC 2.7.12.2]
115142490: dual specificity mitogen-activated protein kinase kinase 7-like isoform X1 [K04431; EC 2.7.12.2]
115142491: dual specificity mitogen-activated protein kinase kinase 7-like isoform X1 [K04431; EC 2.7.12.2]
115106409: mitogen-activated protein kinase 8 isoform X1 [K04440; EC 2.7.11.24]
115113414: mitogen-activated protein kinase 8-like isoform X1 [K04440; EC 2.7.11.24]
mapk10 (115119601): mitogen-activated protein kinase 10-like [K04440; EC 2.7.11.24]
115128757: mitogen-activated protein kinase 10 [K04440; EC 2.7.11.24]
115130519: mitogen-activated protein kinase 9-like isoform X1 [K04440; EC 2.7.11.24]
115135343: mitogen-activated protein kinase 8-like isoform X1 [K04440; EC 2.7.11.24]
115144005: mitogen-activated protein kinase 8-like isoform X1 [K04440; EC 2.7.11.24]
115146824: mitogen-activated protein kinase 9-like [K04440; EC 2.7.11.24]
115102640: mitogen-activated protein kinase 14A-like [K04441; EC 2.7.11.24]
mapk14a (115102646): mitogen-activated protein kinase 14A isoform X1 [K04441; EC 2.7.11.24]
115105636: mitogen-activated protein kinase 14A-like isoform X1 [K04441; EC 2.7.11.24]
115107039: mitogen-activated protein kinase 12-like isoform X1 [K04441; EC 2.7.11.24]
115107040: mitogen-activated protein kinase 11-like [K04441; EC 2.7.11.24]
mapk12a (115109568): mitogen-activated protein kinase 12-like isoform X1 [K04441; EC 2.7.11.24]
mapk13 (115132056): mitogen-activated protein kinase 13-like [K04441; EC 2.7.11.24]
115132526: mitogen-activated protein kinase 14A-like [K04441; EC 2.7.11.24]
115133058: mitogen-activated protein kinase 12-like [K04441; EC 2.7.11.24]
115133059: mitogen-activated protein kinase 11-like isoform X1 [K04441; EC 2.7.11.24]
115134093: mitogen-activated protein kinase 12-like [K04441; EC 2.7.11.24]
115135470: mitogen-activated protein kinase 14A-like [K04441; EC 2.7.11.24]
115143529: mitogen-activated protein kinase 14A-like [K04441; EC 2.7.11.24]
115102911: transcription factor AP-1 [K04448]
115108486: transcription factor AP-1 [K04448]
115114614: transcription factor AP-1 [K04448]
june (115128074): transcription factor AP-1 [K04448]
jun (115145482): transcription factor AP-1 [K04448]
atf2 (115109253): cyclic AMP-dependent transcription factor ATF-2 [K04450]
115120772: protein phosphatase 1B-like [K04461; EC 3.1.3.16]
115144075: protein phosphatase 1B-like isoform X1 [K04461; EC 3.1.3.16]
ppm1ba (115144353): protein phosphatase 1B isoform X1 [K04461; EC 3.1.3.16]
115111281: transducin-like enhancer protein 1 isoform X1 [K04497]
115109355: E3 ubiquitin-protein ligase Siah1-like isoform X1 [K04506; EC 2.3.2.27]
siah1 (115134315): E3 ubiquitin-protein ligase SIAH1 isoform X1 [K04506; EC 2.3.2.27]
115145037: F-box-like/WD repeat-containing protein TBL1XR1 isoform X1 [K04508]
sod2 (115108020): superoxide dismutase [Mn], mitochondrial [K04564; EC 1.15.1.1]
115146089: bone morphogenetic protein 4-like [K04662]
115102496: proto-oncogene tyrosine-protein kinase Src-like isoform X1 [K05704; EC 2.7.10.2]
115132453: proto-oncogene tyrosine-protein kinase Src isoform X1 [K05704; EC 2.7.10.2]
115142855: proto-oncogene tyrosine-protein kinase Src-like isoform X1 [K05704; EC 2.7.10.2]
115144239: proto-oncogene tyrosine-protein kinase Src-like isoform X1 [K05704; EC 2.7.10.2]
pfn2a (115103322): profilin-2-like isoform X1 [K05759]
115104723: profilin-2-like [K05759]
115108054: profilin-2-like isoform X1 [K05759]
115114132: profilin-2-like isoform X1 [K05759]
115118965: profilin-2-like [K05759]
pfn4 (115122132): profilin-4 [K05759]
pfn1 (115126751): profilin-1-like [K05759]
pfn3 (115130027): profilin-3 [K05759]
shc1 (115122691): SHC-transforming protein 1-like [K06279]
115125349: SHC-transforming protein 1-like isoform X1 [K06279]
115101435: ubiquitin-conjugating enzyme E2 D2 [K06689; EC 2.3.2.23]
ube2d4 (115111608): ubiquitin-conjugating enzyme E2 D4 isoform X1 [K06689; EC 2.3.2.23]
115113182: ubiquitin-conjugating enzyme E2 D4-like [K06689; EC 2.3.2.23]
ube2d1b (115115406): ubiquitin-conjugating enzyme E2 D4-like [K06689; EC 2.3.2.23]
ube2d2 (115118659): ubiquitin-conjugating enzyme E2 D2 [K06689; EC 2.3.2.23]
115124839: ubiquitin-conjugating enzyme E2 D2 [K06689; EC 2.3.2.23]
115125783: ubiquitin-conjugating enzyme E2 D3-like isoform X1 [K06689; EC 2.3.2.23]
115129373: ubiquitin-conjugating enzyme E2 D2-like isoform X1 [K06689; EC 2.3.2.23]
115130600: ubiquitin-conjugating enzyme E2 D2-like isoform X1 [K06689; EC 2.3.2.23]
115135046: ubiquitin-conjugating enzyme E2 D4-like [K06689; EC 2.3.2.23]
115135518: ubiquitin-conjugating enzyme E2 D2 [K06689; EC 2.3.2.23]
115140049: ubiquitin-conjugating enzyme E2 D4 isoform X1 [K06689; EC 2.3.2.23]
115102581: tyrosine-protein phosphatase non-receptor type 11-like isoform X1 [K07293; EC 3.1.3.48]
ptpn11a (115118791): tyrosine-protein phosphatase non-receptor type 11-like isoform X1 [K07293; EC 3.1.3.48]
115126322: tyrosine-protein phosphatase non-receptor type 11 [K07293; EC 3.1.3.48]
115132062: tyrosine-protein phosphatase non-receptor type 11-like isoform X1 [K07293; EC 3.1.3.48]
tec (115125927): tyrosine-protein kinase Tec-like [K07364; EC 2.7.10.2]
115109544: GTPase KRas [K07827]
115134119: GTPase KRas [K07827]
115107511: nuclear receptor subfamily 2 group E member 1 [K08545]
nr2e1 (115139294): nuclear receptor subfamily 2 group E member 1 [K08545]
115119397: LOW QUALITY PROTEIN: ubiquitin carboxyl-terminal hydrolase CYLD-like [K08601; EC 3.4.19.12]
115125930: ubiquitin carboxyl-terminal hydrolase CYLD-like [K08601; EC 3.4.19.12]
cyld3 (115137908): ubiquitin carboxyl-terminal hydrolase CYLD-like isoform X1 [K08601; EC 3.4.19.12]
115143368: ubiquitin carboxyl-terminal hydrolase CYLD-like [K08601; EC 3.4.19.12]
115145607: ubiquitin carboxyl-terminal hydrolase CYLD-like [K08601; EC 3.4.19.12]
115104992: TRAF2 and NCK-interacting protein kinase-like isoform X1 [K08840; EC 2.7.11.1]
115120919: TRAF2 and NCK-interacting protein kinase-like [K08840; EC 2.7.11.1]
115130096: TRAF2 and NCK-interacting protein kinase-like [K08840; EC 2.7.11.1]
115107668: tyrosine-protein kinase SRK2-like [K08892; EC 2.7.10.2]
115133449: tyrosine-protein kinase SRK2-like [K08892; EC 2.7.10.2]
115139512: tyrosine-protein kinase SRK2-like [K08892; EC 2.7.10.2]
115109404: MADS-box transcription enhancer factor 2A [K09260]
mef2a (115134263): MADS-box transcription enhancer factor 2A [K09260]
115105780: T-box transcription factor TBX2b-like isoform X1 [K10176]
115136827: T-box transcription factor TBX2b-like isoform X1 [K10176]
115144669: dual oxidase 2-like [K13411; EC 1.6.3.1, 1.11.1.-]
bmpr1ba (115111151): bone morphogenetic protein receptor type-1B-like [K13578; EC 2.7.11.30]
115119318: bone morphogenetic protein receptor type-1B-like [K13578; EC 2.7.11.30]
bmpr1bb (115125432): bone morphogenetic protein receptor type-1B isoform X1 [K13578; EC 2.7.11.30]
xpo1a (115103845): exportin-1-like [K14290]
115103888: exportin-1 [K14290]
115102044: 14-3-3 protein beta/alpha-2 [K16197]
115107612: 14-3-3 protein zeta-like [K16197]
115131835: 14-3-3 protein beta/alpha-2-like [K16197]
115135237: 14-3-3 protein beta/alpha-1 [K16197]
115138330: 14-3-3 protein beta/alpha-1-like [K16197]
ywhaqa (115139642): 14-3-3 protein zeta-like [K16197]
ywhaba (115142877): 14-3-3 protein beta/alpha-1-like [K16197]
115146386: 14-3-3 protein zeta-like [K16197]
115133046: protein sprouty homolog 2-like [K17383]
115105640: connector enhancer of kinase suppressor of ras 2-like [K17536]
115135757: connector enhancer of kinase suppressor of ras 2-like isoform X1 [K17536]
ksr2 (115112501): kinase suppressor of Ras 2 [K18529; EC 2.7.11.1]
115104914: ras-responsive element-binding protein 1-like isoform X1 [K20210]
115108023: prospero homeobox protein 1-like [K20211]
115107592: dual specificity protein phosphatase 10-like [K20216; EC 3.1.3.16, 3.1.3.48]
dusp10 (115139659): dual specificity protein phosphatase 10 [K20216; EC 3.1.3.16, 3.1.3.48]
115112457: importin-7 [K20223]
115113739: importin-7 [K20223]
115128771: LOW QUALITY PROTEIN: protein capicua homolog [K20225]
dok2 (115111988): docking protein 2 [K20234]
samd10b (115102010): sterile alpha motif domain-containing protein 10 [K28209]
115131712: sterile alpha motif domain-containing protein 12-like [K28209]

The pathway described above: MAPK signaling pathway - fly - Oncorhynchus nerka (sockeye salmon)
KEGG pathway one04013
Class: Environmental Information Processing > Signal transduction
